One subsystem of EMBL GEMs Immundisolibacter cernigliae TR3 2, a genome-scale metabolic model of Immundisolibacter cernigliae TR3 2: 5 reactions and 6 genes.
The model file names no subsystems; reactions are grouped by the subsystem or pathway that their identifiers have in BiGG, VMH, KEGG or MetaCyc, so a group may be only a fragment of its pathway.

1. Fatty acid  CoA ligase  hexadecanoate, EC 6.2.1.3
   ATP + Coenzyme A + Hexadecanoate (n-C16:0) → AMP + Palmitoyl-CoA (n-C16:0CoA) + Diphosphate  (cytosol)
   Genes: WP_068802374.1 or WP_068804422.1 or WP_068804530.1 or WP_068808218.1 or WP_075968164.1 or WP_083214751.1

2. Fatty acid  CoA ligase  hexadecenoate
   ATP + Coenzyme A + Hexadecenoate (n-C16:1) → AMP + Hexadecenoyl-CoA (n-C16:1CoA) + Diphosphate  (cytosol)
   Genes: WP_068804422.1 or WP_068804530.1 or WP_075968164.1 or WP_083214751.1

3. Fatty acid  CoA ligase  octadecanoate, EC 6.2.1.3
   ATP + Coenzyme A + Octadecanoate (n-C18:0) → AMP + Diphosphate + Stearoyl-CoA (n-C18:0CoA)  (cytosol)
   Genes: WP_075968164.1

4. Fatty acid  CoA ligase  octadecenoate
   ATP + Coenzyme A + Octadecenoate (n-C18:1) → AMP + Octadecenoyl-CoA (n-C18:1CoA) + Diphosphate  (cytosol)
   Genes: WP_068804422.1 or WP_068804530.1 or WP_075968164.1 or WP_083214751.1

5. Fatty-acid--CoA ligase (octanoate), EC 6.2.1.3
   ATP + Coenzyme A + Octanoate (n-C8:0) → AMP + Octanoyl-CoA (n-C8:0CoA) + Diphosphate  (cytosol)
   Genes: WP_075968164.1

Subsystem: Fatty acid activation